Organism: Mus musculus (translated from human by orthology)

Regulation collected from pathway and interaction resources:
Signalling regulators without a cited paper, each activates [this gene product]: Rac2 [KEGG]
Foxp3 (Forkhead box protein P3) regulates transcription of [this gene product] [HTRIdb; PMID 20554955]
Binding partners, no direction known: Nr1h3 [KEGG]

Target: Heatr6
Identifier: Q6P1G0
Protein name: HEAT repeat-containing protein 6